Organism: Brassica rapa
Source: MapMan bin assignment (PLAZA 5.0)

Nucleoporin (2):
BraA06t23402Z, BraA05t20804Z

Nucleoporin (2):
BraA07t30364Z, BraA07t31947Z

Nucleoporin (2):
BraA01t04231Z, BraA03t12831Z

MapMan bin: Protein translocation > nucleus > nucleocytoplasmic transport > nuclear pore complex (NPC) > nuclear basket
Identifier: 23.5.1.1.5
Parent bin: Protein translocation > nucleus > nucleocytoplasmic transport > nuclear pore complex (NPC)
Child terms with annotated genes: Protein translocation > nucleus > nucleocytoplasmic transport > nuclear pore complex (NPC) > nuclear basket > nucleoporin (NUP50) (2); Protein translocation > nucleus > nucleocytoplasmic transport > nuclear pore complex (NPC) > nuclear basket > nucleoporin (NUA) (2); Protein translocation > nucleus > nucleocytoplasmic transport > nuclear pore complex (NPC) > nuclear basket > nucleoporin (NUP1/NUP136) (2)
